# Lipid metabolism > galactolipid and sulfolipid biosynthesis > galactolipid galactosyltransferase (SFR2)

Organism: Lotus japonicus
Source: MapMan bin assignment (PLAZA 5.0)

Genes assigned to this bin (1):
- Lj4g0010917

Identifier: 5.3.4
Parent bin: Lipid metabolism > galactolipid and sulfolipid biosynthesis
